Protein biosynthesis > ribosome biogenesis > large ribosomal subunit (LSU) > LSU proteome > component RPL26
Triticum dicoccoides, MapMan bin assignment (PLAZA 5.0)

Identifier: 17.1.2.1.26
Parent bin: Protein biosynthesis > ribosome biogenesis > large ribosomal subunit (LSU) > LSU proteome

Genes assigned to this bin (2):
- TRIDC3BG022470
- TRIDC3AG017180
